Redox homeostasis > thiol-based redox regulation > thioredoxin activities > H-type thioredoxin
Aegilops tauschii, MapMan bin assignment (PLAZA 5.0)

Identifier: 10.4.3.2
Parent bin: Redox homeostasis > thiol-based redox regulation > thioredoxin activities

Genes assigned to this bin (4):
AET1Gv20280000, AET1Gv20787800, AET2Gv21058400, AET5Gv21035800
